EMBL GEMs Corynebacterium pollutisoli VDS: Folate Metabolism
Organism: Corynebacterium pollutisoli VDS
14 reactions and 12 genes.
The model file names no subsystems; reactions are grouped by the subsystem or pathway that their identifiers have in BiGG, VMH, KEGG or MetaCyc, so a group may be only a fragment of its pathway.

1. Folate reductase (FOLR2), EC 1.5.1.3
   Nicotinamide adenine dinucleotide phosphate - reduced + Folate => 7,8-Dihydrofolate + Nicotinamide adenine dinucleotide phosphate  (cytosol)
   Genes: WP_085550142.1

2. Glycolaldehyde dehydrogenase (GCALDD), EC 1.2.1.21
   Glycolaldehyde + H2O + Nicotinamide adenine dinucleotide => Glycolate + 2 H+ + Nicotinamide adenine dinucleotide - reduced  (cytosol)
   Genes: WP_085548331.1

3. 2-amino-4-hydroxy-6-hydroxymethyldihydropteridine diphosphokinase (HPPK)
   ATP + 2 Amino 4 hydroxy 6 hydroxymethyl 7 8 dihydropteridine => AMP + H+ + 2 Amino 4 hydroxy 6 hydroxymethyl 7 8 dihydropteridine diphosphate  (cytosol)
   Genes: WP_085549348.1

4. Dihydropteroate synthase (FOLD3), EC 2.5.1.15
   4-Aminobenzoate + 2 Amino 4 hydroxy 6 hydroxymethyl 7 8 dihydropteridine diphosphate => Dihydropteroate + Diphosphate  (cytosol)
   Genes: WP_085549346.1 or WP_085550542.1

5. Aminomethyltransferase (FOMETRi), EC 2.1.2.10
   5-Formyltetrahydrofolate + H+ => H2O + 5,10-Methenyltetrahydrofolate  (cytosol)
   Genes: WP_085548520.1 or WP_085550175.1

6. Methenyltetrahydrofolate cyclohydrolase (MTHFC), EC 3.5.4.9
   H2O + 5,10-Methenyltetrahydrofolate <=> 10-Formyltetrahydrofolate + H+  (cytosol)
   Genes: WP_085549513.1 or WP_085549948.1

7. Formyltetrahydrofolate deformylase (FTHFD), EC 3.5.1.10
   10-Formyltetrahydrofolate + H2O => Formate + H+ + 5,6,7,8-Tetrahydrofolate  (cytosol)
   Genes: WP_085548255.1

8. Formate-tetrahydrofolate ligase (FTHFLi), EC 6.3.4.3
   ATP + Formate + 5,6,7,8-Tetrahydrofolate => 10-Formyltetrahydrofolate + ADP + Phosphate  (cytosol)
   Genes: WP_085549948.1

9. Glycine Cleavage System (GLYCL), EC 2.1.2.10
   Glycine + Nicotinamide adenine dinucleotide + 5,6,7,8-Tetrahydrofolate => CO2 + 5,10-Methylenetetrahydrofolate + Nicotinamide adenine dinucleotide - reduced + Ammonium  (cytosol)
   Genes: WP_085548519.1

10. Methylenetetrahydrofolate dehydrogenase (NADP) (MTHFD), EC 1.5.1.5
   5,10-Methylenetetrahydrofolate + Nicotinamide adenine dinucleotide phosphate <=> 5,10-Methenyltetrahydrofolate + Nicotinamide adenine dinucleotide phosphate - reduced  (cytosol)
   Genes: WP_085549513.1

11. Tetrahydrofolate aminomethyltransferase (THFAT), EC 2.1.2.10
   H2O + 5,10-Methenyltetrahydrofolate => 5-Formyltetrahydrofolate + H+  (cytosol)

12. Methylenetetrahydrofolate dehydrogenase  NAD (MTHFD2i), EC 1.5.1.15
   5,10-Methylenetetrahydrofolate + Nicotinamide adenine dinucleotide => 5,10-Methenyltetrahydrofolate + Nicotinamide adenine dinucleotide - reduced  (cytosol)
   Genes: WP_085549513.1

13. 5,10-methylenetetrahydrofolate reductase (NADH) (MTHFR2), EC 1.5.1.20
   2 H+ + 5,10-Methylenetetrahydrofolate + Nicotinamide adenine dinucleotide - reduced => 5-Methyltetrahydrofolate + Nicotinamide adenine dinucleotide  (cytosol)
   Genes: WP_085549043.1

14. 5 10 methylenetetrahydrofolatereductase  NADPH (MTHFR3), EC 1.5.1.20
   2 H+ + 5,10-Methylenetetrahydrofolate + Nicotinamide adenine dinucleotide phosphate - reduced => 5-Methyltetrahydrofolate + Nicotinamide adenine dinucleotide phosphate  (cytosol)
   Genes: WP_085549043.1